Pathway: Arginine and proline metabolism - Methanospirillum purgamenti
KEGG pathway mrtj00330
Organism: Methanospirillum purgamenti (Prokaryotes > Archaea > Methanobacteriota > Methanospirillum)
Derived from the reference map by orthology, which does not show that the pathway is active here.
Class: Metabolism > Amino acid metabolism

## Polyamine biosynthesis, arginine => agmatine => putrescine => spermidine (module M00133, partly present)
Step 1: L-Arginine => Agmatine. L-Arginine <=> Agmatine + CO2 (R00566, EC 4.1.1.19). Catalysed by arginine decarboxylase: KHC33_04755.
Step 2: Agmatine => Putrescine. Reaction R01157. No gene is listed for this step.
Step 3: New starting compound: S-Adenosyl-L-methionine => S-Adenosylmethioninamine. S-Adenosyl-L-methionine + H+ <=> S-Adenosylmethioninamine + CO2 (R00178, EC 4.1.1.50). Catalysed by S-adenosylmethionine decarboxylase: speD (KHC33_02535).
Step 4: S-Adenosylmethioninamine + Putrescine => Spermidine. S-Adenosylmethioninamine + Putrescine <=> 5'-Methylthioadenosine + Spermidine (R01920, EC 2.5.1.16). Catalysed by spermidine synthase: speE (KHC33_02530).

## Further reactions
- (S)-1-Pyrroline-5-carboxylate <=> L-Proline. L-Proline + NADP+ <=> (S)-1-Pyrroline-5-carboxylate + NADPH + H+ (R01251, EC 1.5.1.2). Catalysed by pyrroline-5-carboxylate reductase: KHC33_10810.
- (S)-1-Pyrroline-5-carboxylate <=> L-Proline. L-Proline + NAD+ <=> (S)-1-Pyrroline-5-carboxylate + NADH + H+ (R01248, EC 1.5.1.2). Catalysed by pyrroline-5-carboxylate reductase: KHC33_10810.
- Agmatine => N-Carbamoylputrescine. Agmatine + H2O <=> N-Carbamoylputrescine + Ammonia (R01416, EC 3.5.3.12). Catalysed by agmatine deiminase: KHC33_04350.
- Creatinine => N-Methylhydantoin. Creatinine + H2O <=> N-Methylhydantoin + Ammonia (R02922, EC 3.5.4.21). Catalysed by cytosine/creatinine deaminase: KHC33_02025.
- L-1-Pyrroline-3-hydroxy-5-carboxylate => Hydroxyproline. Hydroxyproline + NAD+ <=> L-1-Pyrroline-3-hydroxy-5-carboxylate + NADH + H+ (R03291, EC 1.5.1.2). Catalysed by pyrroline-5-carboxylate reductase: KHC33_10810.
- L-1-Pyrroline-3-hydroxy-5-carboxylate => Hydroxyproline. Hydroxyproline + NADP+ <=> L-1-Pyrroline-3-hydroxy-5-carboxylate + NADPH + H+ (R03293, EC 1.5.1.2). Catalysed by pyrroline-5-carboxylate reductase: KHC33_10810.
- L-erythro-4-Hydroxyglutamate => (4R)-4-Hydroxy-2-oxoglutarate. L-erythro-4-Hydroxyglutamate + 2-Oxoglutarate <=> (4R)-4-Hydroxy-2-oxoglutarate + L-Glutamate (R05052, EC 2.6.1.1). Catalysed by aspartate aminotransferase: KHC33_00040, KHC33_07485, KHC33_09155.
- Peptide => L-Proline. Peptide + H2O <=> L-Proline + Peptide (R00135, EC 3.4.11.5). Catalysed by proline iminopeptidase: KHC33_06970.

## Other genes on the map
- KHC33_09015: TIGR00300 family protein [K28013; EC 4.3.1.12]
